Pathway: Glycosphingolipid biosynthesis - globo and isoglobo series - Pseudorca crassidens (false killer whale)
KEGG pathway pcrs00603
Organism: Pseudorca crassidens (false killer whale)
Derived from the reference map by orthology, which does not show that the pathway is active here.
Only part of this genome's gene assignments is listed here.
Class: Metabolism > Glycan biosynthesis and metabolism

## Reactions
  Lactosylceramide => iGb3-Cer. UDP-D-galactose + Lactosylceramide <=> UDP + iGb3-Cer (R11320, EC 2.4.1.87). Catalysed by alpha-1,3-galactosyltransferase 2: A3GALT2 (137208760).
  Globotriaosylceramide => Lactosylceramide. H2O + Globotriaosylceramide <=> D-Galactose + Lactosylceramide (R05961, EC 3.2.1.22). Catalysed by alpha-galactosidase: GLA (137217041).
  (Gal)4 (GalNAc)1 (Glc)1 (GlcNAc)1 (Cer)1 => (Gal)4 (GalNAc)1 (Glc)1 (GlcNAc)1 (LFuc)1 (Cer)1. GDP-L-fucose + G00103 <=> GDP + G00104 (R05904, EC 2.4.1.152). Catalysed by 4-galactosyl-N-acetylglucosaminide 3-alpha-L-fucosyltransferase: FUT9 (137204722).
  Galactosylgloboside => Globo-H. GDP-L-fucose + Galactosylgloboside <=> GDP + Globo-H (R05968, EC 2.4.1.69). Catalysed by galactoside 2-L-fucosyltransferase 1/2: FUT2 (137215532).
